MapMan bin: Protein modification > lipidation > Cys-linked prenylation > type-I protein prenyltransferase heterodimer
Species: Marchantia polymorpha
Database: MapMan bin assignment (PLAZA 5.0)
Identifier: 18.3.2.1
Parent bin: Protein modification > lipidation > Cys-linked prenylation
Child terms with annotated genes: Protein modification > lipidation > Cys-linked prenylation > type-I protein prenyltransferase heterodimer > subunit alpha (1); Protein modification > lipidation > Cys-linked prenylation > type-I protein prenyltransferase heterodimer > subunit beta (2)

Protein modification > lipidation > Cys-linked prenylation > type-I protein prenyltransferase heterodimer > subunit alpha (1):
- Mapoly0093s0047

Protein modification > lipidation > Cys-linked prenylation > type-I protein prenyltransferase heterodimer > subunit beta (2):
- Mapoly0123s0027
- Mapoly0010s0084
